MapMan bin: Phytohormone action > jasmonic acid > biosynthesis > OPC-8:CoA oxidase (ACX1)
Species: Asparagus officinalis
Database: MapMan bin assignment (PLAZA 5.0)
Identifier: 11.7.1.8
Parent bin: Phytohormone action > jasmonic acid > biosynthesis

Genes assigned to this bin (2):
- evm.TU.AsparagusV1_01.1779.V1.1
- evm.TU.AsparagusV1_08.336.V1.1
